Prephenate biosynthesis in Gossypium tomentosum

Class: Metabolic intermediate biosynthesis. Proteins placed by automatic annotation (unreviewed entries).

Sub-pathway: prephenate from chorismate
Step 1 of 1: chorismate mutase (EC 5.4.99.5). Genes: ES332_D13G094200v1 (A0A5D2HW23), ES332_D11G080600v1 (A0A5D2IJC6), ES332_D11G081000v1 (A0A5D2IJF9), ES332_D06G130300v1 (A0A5D2KIF4), ES332_D05G066400v1 (A0A5D2KS85), ES332_A13G098000v1 (A0A5D2MIE0), ES332_A11G082500v1 (A0A5D2N6V4), ES332_A11G082200v1 (A0A5D2N703), ES332_A06G121200v1 (A0A5D2Q2P4), ES332_A05G064900v1 (A0A5D2QAZ5)
  chorismate = prephenate [RHEA:13897]
